MapMan bin: Protein biosynthesis > translation initiation > eIF2A-eIF5B initiator tRNA carrier complex > Met-tRNA positioning component eIF5B
Species: Calamus simplicifolius
Database: MapMan bin assignment (PLAZA 5.0)
Identifier: 17.4.3.2
Parent bin: Protein biosynthesis > translation initiation > eIF2A-eIF5B initiator tRNA carrier complex

Genes assigned to this bin (3):
- CALSI_Maker00043732
- CALSI_Maker00011796
- CALSI_Maker00024470
